Organism: Aquilegia coerulea. Proteins placed by automatic annotation (unreviewed entries).

Sub-pathway: lipid IV(A) from (3R)-3-hydroxytetradecanoyl-[acyl-carrier-protein] and UDP-N-acetyl-alpha-D-glucosamine
Step 2 of 6: UDP-3-O-acyl-N-acetylglucosamine deacetylase (EC 3.5.1.108). Genes: AQUCO_09100088v1 (A0A2G5C5Z3)
  a UDP-3-O-[(3R)-3-hydroxyacyl]-N-acetyl-alpha-D-glucosamine + H2O = a UDP-3-O-[(3R)-3-hydroxyacyl]-alpha-D-glucosamine + acetate [RHEA:67816]

Not placed at a step:
Other members. Genes: AQUCO_00500021v1 (A0A2G5EPZ2)

Pathway: lipid IV(A) biosynthesis (glycolipid biosynthesis) in Aquilegia coerulea.
